Streptococcus agalactiae GX064
==============================

Carbohydrate-active enzymes of this genome, by CAZy family (locus or protein name [GenBank protein]).
Taxonomy ID: 1311
Lineage: cellular organisms; Bacteria; Bacillati; Bacillota; Bacilli; Lactobacillales; Streptococcaceae; Streptococcus
Glycoside Hydrolases (GH) in 20 proteins; GlycosylTransferases (GT) in 34 proteins; Polysaccharide Lyases (PL) in 2 proteins; Carbohydrate Esterases (CE) in 3 proteins; Carbohydrate-Binding Modules (CBM) in 9 proteins

GH1
  GX064_04175 [AKT99799.1]
  GX064_05540 [AKU00063.1]
GH2
  GX064_03700 [AKT99707.1]
GH3
  GX064_03735 [AKT99713.1]
GH13
  GX064_03755 [AKT99717.1]
  GX064_01190 [AKT99252.1]
  GX064_09050 [AKU00738.1]
GH23
  GX064_05390 [AKU00036.1]
GH25
  GX064_03995 [AKT99764.1]
GH32
  GX064_08140 [AKU00563.1]
GH33
  GX064_09090 [AKU00746.1]
GH36
  GX064_02575 [AKT99492.1]
GH73
  GX064_00640 [AKT99152.1]
  GX064_08985 [AKU00726.1]
GH73+CBM50
  GX064_03450 [AKT99657.1]
GH77
  GX064_06950 [AKU00328.1]
GHnc
  GX064_10075 [AKU00935.1]
GT1
  GX064_03565 [AKT99680.1]
  GX064_05900 (fragment) [AKU00127.1]
  GX064_05895 (fragment) [AKU00126.1]
GT2
  GX064_05885 [AKU00124.1]
  GX064_06870 [AKU00313.1]
  GX064_06835 [AKU00306.1]
  GX064_05880 [AKU00123.1]
  GX064_06865 [AKU00312.1]
  GX064_06830 [AKU00305.1]
  GX064_07140 [AKU00366.1]
  GX064_07475 [AKU00433.1]
  GX064_07030 [AKU00344.1]
  GX064_02400 [AKT99460.1]
  GX064_06815 [AKU00302.1]
GT4
  GX064_06995 [AKU00337.1]
  GX064_06810 [AKU00301.1]
  GX064_06875 [AKU00314.1]
  GX064_03760 [AKT99718.1]
  GX064_03765 [AKT99719.1]
GT5
  GX064_04490 [AKT99860.1]
GT8
  GX064_07040 [AKU00346.1]
  GX064_07045 [AKU00347.1]
  GX064_06990 [AKU00336.1]
  GX064_04275 [AKT99818.1]
  GX064_07035 [AKU00345.1]
GT28
  GX064_02780 [AKT99530.1]
GT35
  GX064_06945 [AKU00327.1]
GT51
  GX064_01030 [AKT99221.1]
  GX064_01755 [AKT99348.1]
  GX064_09660 [AKU00854.1]
GT101
  GX064_07025 [AKU00343.1]
GT113
  GX064_07050 [AKU00348.1]
GT119
  GX064_04020 [AKT99769.1]
  GX064_03190 [AKT99607.1]
PL12
  GX064_08960 (fragment) [AKU00721.1]
CE4
  GX064_04330 [AKT99828.1]
CE7
  GX064_00375 [AKT99105.1]
CE9
  GX064_01595 [AKT99316.1]
CBM41+CBM41+CBM48+GH13
  GX064_06125 [AKU00170.1]
CBM41+CBM48+GH13
  GX064_04470 [AKT99856.1]
CBM48+GH13
  GX064_04475 [AKT99857.1]
CBM50
  GX064_00330 [AKT99096.1]
  GX064_10080 [AKU00936.1]
CBM70+PL8
  GX064_06035 [AKU00152.1]